UDP-α-D-galactose biosynthesis

Organism: Zostera marina
Source: ZmarinaCyc enzyme list, placed on PMN pathways by enzyme name (computationally predicted pathway/genome database)

Reaction steps:
1. UDP-α-D-glucose <=> UDP-α-D-galactose (EC 5.1.3.2; UDPGLUCEPIM-RXN)
   enzyme: UDP-glucose 4-epimerase, encoded by Zosma03g21670, Zosma04g08700, Zosma05g33980, Zosma06g25270

Genes (4): Zosma03g21670, Zosma04g08700, Zosma05g33980, Zosma06g25270

Identifier: PWY-7344
Synonyms: UDP-D-galactose biosynthesis
Pathway class: UDP-sugar Biosynthesis
Linked pathways: UDP-α-D-glucose -> UDP-α-D-glucose biosynthesis I
Evidence in the reference record: experimental

Summary (from the reference record of this pathway):
UDP-α-D-galactose is the activated form of D-galactopyranose. While it is often produced as an intermediate of galactose catabolism (see D-galactose degradation I (Leloir pathway)), this nucleotide sugar is also involved in the production of many types of polysaccharides, glycans, and glycoconjugates in both prokaryotes and eukaryotes. In prokaryotes, UDP-α-D-galactose is a common precursor for O-antigens and S-layer polysaccharides (see superpathway of UDP-glucose-derived O-antigen building blocks biosynthesis), protein glycosylation (see for example protein O-glycosylation (bacterial)) and cell wall polymers (see mycolyl-arabinogalactan-peptidoglycan complex biosynthesis). A few examples for eukaryotic polysaccharides whose biosynthesis requires UDP-α-D-galactose include xyloglucans (xyloglucan biosynthesis), glycolipids (galactolipid biosynthesis I), glycosaminoglycans (glycosaminoglycan-protein linkage region biosynthesis), glycoalkaloids (α-solanine/α-chaconine biosynthesis), fagopyritols (A series fagopyritols biosynthesis) and saponins (soybean saponin I biosynthesis).
